# AA40G00281 targets

Organism: Aethionema arabicum
Source: PlantRegMap
Method: promoter motif matches that lie in conserved elements or pass the FunTFBS conservation filter

Targets with a functional binding site (FunTFBS) (36):
AA10G00222, AA10G00309, AA10G00439, AA10G00474, AA112G00012, AA13G00072, AA15G00202, AA16G00026, AA17G00091, AA19G00102, AA208G00008, AA20G00034, AA26G00536, AA26G00619, AA26G00783, AA27G00214, AA2G00075, AA30G00269, AA30G00357, AA32G00344, AA32G00792, AA33G00147, AA40G00049, AA40G00408, AA40G00559,
AA42G00053, AA43G00078, AA43G00079, AA46G00070, AA53G00292, AA53G01275, AA57G00127, AA57G00258, AA5G00173, AA65G00113, AA96G00068

Targets with a motif in a conserved element (90):
AA7G00114, AA30G00299, AA61G00668, AA57G00079, AA19G00411, AA29G00188, AA44G00283, AA44G00326, AA1G00046, AA15G00093, AA8G00296, AA40G00441, AA29G00154, AA102G00284, AA53G00457, AA19G00214, AA32G00320, AA44G00611, AA23G00011, AA5G00101, AA15G00116, AA31G00506, AA55G00037, AA57G00243, AA13G00107,
AA65G00291, AA26G00725, AA343G00007, AA119G00010, AA21G00072, AA25G00068, AA45G00005, AA62G00069, AA31G00074, AA87G00097, AA26G00234, AA4G00092, AA26G00294, AA361G00005, AA44G00162, AA39G00346, AA33G00195, AA15G00204, AA39G00271, AA37G00183, AA31G00439, AA33G00236, AA61G00515, AA46G00219, AA29G00260,
AA40G00144, AA5G00159, AA103G00017, AA33G00329, AA44G00670, AA38G00008, AA19G00336, AA46G00061, AA57G00137, AA18G00047, AA39G00185, AA40G00585, AA57G00244, AA53G00222, AA21G00404, AA163G00003, AA30G00169, AA40G00320, AA4G00246, AA21G00533, AA87G00166, AA21G00473, AA7G00083, AA61G00596, AA19G00461,
AA57G00328, AA12G00082, AA19G00361, AA33G00076, AA50G00041, AA26G00218, AA25G00132, AA53G00660, AA53G00264, AA53G00265, AA31G00617, AA32G01217, AA53G01054, AA15G00118, AA26G00239
